RNA degradation - Tinamus guttatus (white-throated tinamou)
KEGG pathway tgt03018
Organism: Tinamus guttatus (white-throated tinamou) (Eukaryotes > Animals > Birds > Palaeognathae)
Genes are placed on KEGG's reference pathway by orthology. The organism may not use every step.
Only part of this genome's gene assignments is listed here.
Class: Genetic Information Processing > Folding, sorting and degradation

Interactions and regulation (reference wiring, genes placed by orthology)
* PAN2 binds PAN3.
* PABPC1L/PABPC4/PABPC1 binds BTG1 group (BTG1, TOB1, BTG4, BTG2, TOB2).
* PABPC1L/PABPC4/PABPC1 activates PAN3 by binding.
* PABPC1L/PABPC4/PABPC1 activates CNOT7/CNOT8.

Genes
* PFKL (104565777): LOW QUALITY PROTEIN: ATP-dependent 6-phosphofructokinase, liver type [K00850; EC 2.7.1.11]
* PFKP (104575771): ATP-dependent 6-phosphofructokinase, platelet type isoform X1 [K00850; EC 2.7.1.11]
* PNPT1 (104571122): polyribonucleotide nucleotidyltransferase 1, mitochondrial [K00962; EC 2.7.7.8]
* PARN (104567576): poly(A)-specific ribonuclease PARN [K01148; EC 3.1.13.4]
* PNLDC1 (104578196): poly(A)-specific ribonuclease PARN-like domain-containing protein 1 [K01148; EC 3.1.13.4]
* ENO2 (104565661): gamma-enolase isoform X1 [K01689; EC 4.2.1.11]
* TENT4B (104566594): non-canonical poly(A) RNA polymerase PAPD5 [K03514; EC 2.7.7.19]
* TENT4A (104570957): non-canonical poly(A) RNA polymerase PAPD7 isoform X1 [K03514; EC 2.7.7.19]
* EXOSC9 (104578069): exosome complex component RRP45 [K03678]
* EXOSC2 (104564562): exosome complex component RRP4 [K03679]
* HSPA9 (104578901): stress-70 protein, mitochondrial [K04043]
* HSPD1 (104565569): 60 kDa heat shock protein, mitochondrial [K04077; EC 5.6.1.7]
* EXOSC1 (104573403): exosome complex component CSL4 [K07573]
* CNOT4 (104566141): CCR4-NOT transcription complex subunit 4 isoform X1 [K10643; EC 2.3.2.27]
* PAN2 (104565045): PAB-dependent poly(A)-specific ribonuclease subunit PAN2 [K12571; EC 3.1.13.4]
* PAN3 (104565127): PAB-dependent poly(A)-specific ribonuclease subunit 3 [K12572]
* CNOT7 (104566372): CCR4-NOT transcription complex subunit 7/8 [K12581]
* CNOT8 (104575782): CCR4-NOT transcription complex subunit 7/8 [K12581]
* DIS3 (104572670): exosome complex exonuclease DIS3/RRP44 [K12585; EC 3.1.13.-]
* EXOSC8 (104577779): exosome complex component RRP43 [K12586]
* EXOSC7 (104569484): exosome complex component RRP42 [K12589]
* EXOSC10 (104568504): exosome complex exonuclease RRP6 [K12591; EC 3.1.13.-]
* C1D (104568253): exosome complex protein LRP1 [K12592]
* MPHOSPH6 (104564867): M-phase phosphoprotein 6, animal type [K12593]
* ZCCHC7 (104573460): protein AIR1/2 [K12597]
* MTREX (104579124): superkiller viralicidic activity 2-like 2 [K12598; EC 5.6.2.6]
* SKIC3 (104567070): superkiller protein 3 [K12600]
* SKIC8 (104564419): WD repeat-containing protein 61 [K12602]
* CNOT6 (104567756): CCR4-NOT transcription complex subunit 6 isoform X1 [K12603; EC 3.1.13.4]
* CNOT6L (104570519): CCR4-NOT transcription complex subunit 6-like [K12603; EC 3.1.13.4]
* CNOT1 (104578224): CCR4-NOT transcription complex subunit 1 [K12604]
* CNOT2 (104570264): CCR4-NOT transcription complex subunit 2 [K12605]
* CNOT9 (104568477): CCR4-NOT transcription complex subunit 9 [K12606]
* CNOT10 (104572173): CCR4-NOT transcription complex subunit 10 [K12607]
* DCP1A (104573773): mRNA-decapping enzyme 1A [K12610; EC 3.-.-.-]
* DCP1B (104580791): mRNA-decapping enzyme 1B [K12611; EC 3.-.-.-]
* DCP2 (104571537): m7GpppN-mRNA hydrolase isoform X1 [K12613; EC 3.6.1.62]
* DDX6 (104569328): probable ATP-dependent RNA helicase DDX6 [K12614; EC 5.6.2.7]
* EDC3 (104577609): enhancer of mRNA-decapping protein 3 [K12615]
* EDC4 (104577038): enhancer of mRNA-decapping protein 4 [K12616]
* PATL1 (104570543): DNA topoisomerase 2-associated protein PAT1 [K12617]
* XRN1 (104571277): 5'-3' exoribonuclease 1 [K12618; EC 3.1.13.-]
* XRN2 (104576847): 5'-3' exoribonuclease 2 [K12619; EC 3.1.13.-]
* LSM1 (104576682): U6 snRNA-associated Sm-like protein LSm1 [K12620]
* LSM3 (104577990): U6 snRNA-associated Sm-like protein LSm3 [K12622]
* LSM4 (104573579): U6 snRNA-associated Sm-like protein LSm4 [K12623]
* LSM5 (104564984): U6 snRNA-associated Sm-like protein LSm5 [K12624]
* LSM6 (104572674): U6 snRNA-associated Sm-like protein LSm6 [K12625]
* LSM7 (104564578): U6 snRNA-associated Sm-like protein LSm7 [K12626]
* LSM8 (104580764): U6 snRNA-associated Sm-like protein LSm8 [K12627]
* PABPC1L (104570552): polyadenylate-binding protein [K13126]
* PABPC4 (104578784): polyadenylate-binding protein [K13126]
* PABPC1 (104581149): polyadenylate-binding protein [K13126]
* DHX36 (104568266): ATP-dependent RNA helicase DHX36 [K14442; EC 5.6.2.6]
* BTG1 (104565861): protein Tob/BTG [K14443]
* TOB1 (104568736): protein Tob/BTG [K14443]
* BTG4 (104572274): protein Tob/BTG [K14443]
* BTG2 (104573973): protein Tob/BTG [K14443]
* TOB2 (104577053): protein Tob/BTG [K14443]
* DIS3L (104568331): DIS3-like exonuclease 1 [K18681; EC 3.1.13.-]
